# Chloroalkane and chloroalkene degradation - Pseudomonas kurunegalensis
KEGG pathway pkk00625
Organism: Pseudomonas kurunegalensis (Prokaryotes > Bacteria > other Gammaproteobacteria > Pseudomonas)
The steps and any description are KEGG's general ones. This genome's genes are matched to them by orthology.
Class: Metabolism > Xenobiotics biodegradation and metabolism

## Reactions
- Formaldehyde => Formate. Formaldehyde + NAD+ + H2O <=> Formate + NADH + H+ (R00604, EC 1.2.1.46). Catalysed by glutathione-independent formaldehyde dehydrogenase: fdhA (QQ992_01610).
- 2-Chloroethanol => Chloroacetaldehyde. 2-Chloroethanol + 2 Ferricytochrome c <=> Chloroacetaldehyde + 2 Ferrocytochrome c + 2 H+ (R05285, EC 1.1.2.8). Catalysed by alcohol dehydrogenase (cytochrome c): pedH (QQ992_15230), exaA (QQ992_15255).
- Chloroacetaldehyde => Chloroacetic acid. Chloroacetaldehyde + NAD+ + H2O <=> Chloroacetic acid + NADH + H+ (R05286, EC 1.2.1.3). Catalysed by aldehyde dehydrogenase (NAD+): QQ992_12685.
- trans-3-Chloro-2-propene-1-ol => trans-3-Chloroallyl aldehyde. trans-3-Chloro-2-propene-1-ol + NAD+ <=> trans-3-Chloroallyl aldehyde + NADH + H+ (R05233, EC 1.1.1.1). Catalysed by S-(hydroxymethyl)glutathione dehydrogenase / alcohol dehydrogenase: QQ992_06165; alcohol dehydrogenase, propanol-preferring: adhP (QQ992_17930).
- trans-3-Chloroallyl aldehyde => trans-3-Chloroacrylic acid. trans-3-Chloroallyl aldehyde + H2O <=> trans-3-Chloroacrylic acid + 2 H+ (R05237, EC 1.2.1.3). Catalysed by aldehyde dehydrogenase (NAD+): QQ992_12685.
- cis-3-Chloro-2-propene-1-ol => cis-3-Chloroallyl aldehyde. cis-3-Chloro-2-propene-1-ol + NAD+ <=> cis-3-Chloroallyl aldehyde + NADH + H+ (R05234, EC 1.1.1.1). Catalysed by S-(hydroxymethyl)glutathione dehydrogenase / alcohol dehydrogenase: QQ992_06165; alcohol dehydrogenase, propanol-preferring: adhP.
- cis-3-Chloroallyl aldehyde => cis-3-Chloroacrylic acid. cis-3-Chloroallyl aldehyde + H2O <=> cis-3-Chloroacrylic acid + 2 H+ (R05238, EC 1.2.1.3). Catalysed by aldehyde dehydrogenase (NAD+): QQ992_12685.
